Organism: Kushneria phyllosphaerae. Proteins placed by automatic annotation (unreviewed entries).

Sub-pathway: lipid IV(A) from (3R)-3-hydroxytetradecanoyl-[acyl-carrier-protein] and UDP-N-acetyl-alpha-D-glucosamine
Step 1 of 6: acyl-[acyl-carrier-protein]--UDP-N-acetylglucosamine O-acyltransferase (EC 2.3.1.129). Genes: lpxA (KSP9073_02215, A0A2R8CMW9)
  a (3R)-hydroxyacyl-[ACP] + UDP-N-acetyl-alpha-D-glucosamine = a UDP-3-O-[(3R)-3-hydroxyacyl]-N-acetyl-alpha-D-glucosamine + holo-[ACP] [RHEA:67812]
Step 2 of 6: UDP-3-O-acyl-N-acetylglucosamine deacetylase (EC 3.5.1.108). Genes: lpxC (KSP9073_03096, A0A2R8CQ75)
  a UDP-3-O-[(3R)-3-hydroxyacyl]-N-acetyl-alpha-D-glucosamine + H2O = a UDP-3-O-[(3R)-3-hydroxyacyl]-alpha-D-glucosamine + acetate [RHEA:67816]
Step 4 of 6: UDP-2,3-diacylglucosamine diphosphatase (EC 3.6.1.54). Genes: lpxH_2 (KSP9073_02707, A0A2R8CP43)
  UDP-2-N,3-O-bis[(3R)-3-hydroxytetradecanoyl]-alpha-D-glucosamine + H2O = 2-N,3-O-bis[(3R)-3-hydroxytetradecanoyl]-alpha-D-glucosaminyl 1-phosphate + UMP + 2 H(+) [RHEA:25213]
Step 6 of 6: tetraacyldisaccharide 4'-kinase (EC 2.7.1.130). Genes: lpxK (KSP9073_01206, A0A2R8CK59)
  a lipid A disaccharide + ATP = a lipid IVA + ADP + H(+) [RHEA:67840]

Pathway: lipid IV(A) biosynthesis (glycolipid biosynthesis) in Kushneria phyllosphaerae.
